Organism: Homo sapiens

Components:
- RAMP2 (Receptor activity-modifying protein 2, UniProt O60895)
- OR7A5 (Olfactory receptor 7A5, UniProt Q15622)
- SLC25A42 (Mitochondrial coenzyme A transporter SLC25A42, UniProt Q86VD7)

hu.MAP: huMAP3_10109.1
Evidence: machine learning method evidence used in automatic assertion (ECO:0008004)

Complex: Predicted complex OR7A5-RAMP2-SLC25A42
Complex Portal accession: CPX-17200